Nucleotide excision repair - Delphinapterus leucas (beluga whale)
KEGG pathway dle03420
Organism: Delphinapterus leucas (beluga whale) (Eukaryotes > Animals > Mammals > Artiodactyla)
The steps and any description are KEGG's general ones. This genome's genes are matched to them by orthology.
Class: Genetic Information Processing > Replication and repair

[Genes]
  CDK7 (111185937): cyclin-dependent kinase 7 isoform X1 [K02202; EC 2.7.11.22, 2.7.11.23]
  POLE (111186982): DNA polymerase epsilon catalytic subunit A isoform X1 [K02324; EC 2.7.7.7]
  POLE2 (111173187): DNA polymerase epsilon subunit 2 [K02325; EC 2.7.7.7]
  POLE3 (111177300): DNA polymerase epsilon subunit 3 [K02326; EC 2.7.7.7]
  POLD1 (111181058): DNA polymerase delta catalytic subunit [K02327; EC 2.7.7.7]
  POLD2 (111184511): DNA polymerase delta subunit 2 isoform X1 [K02328]
  POLR2A (111185756): DNA-directed RNA polymerase II subunit RPB1 isoform X1 [K03006; EC 2.7.7.6]
  POLR2L (111170304): DNA-directed RNA polymerases I, II, and III subunit RPABC5 [K03007]
  POLR2J (111182011): DNA-directed RNA polymerase II subunit RPB11-a [K03008]
  POLR2K (111180384): DNA-directed RNA polymerases I, II, and III subunit RPABC4 [K03009]
  POLR2B (111169199): DNA-directed RNA polymerase II subunit RPB2 isoform X1 [K03010; EC 2.7.7.6]
  POLR2C (111165370): DNA-directed RNA polymerase II subunit RPB3 [K03011]
  POLR2D (111183343): DNA-directed RNA polymerase II subunit RPB4 [K03012]
  POLR2E (111170494): DNA-directed RNA polymerases I, II, and III subunit RPABC1 [K03013]
  POLR2F (111186412): DNA-directed RNA polymerases I, II, and III subunit RPABC2 isoform X1 [K03014]
  POLR2G (111183849): DNA-directed RNA polymerase II subunit RPB7 isoform X1 [K03015]
  POLR2H (111173227): DNA-directed RNA polymerases I, II, and III subunit RPABC3 isoform X1 [K03016]
  POLR2I (111181213): DNA-directed RNA polymerase II subunit RPB9 isoform X1 [K03017]
  GTF2H1 (111179861): general transcription factor IIH subunit 1 [K03141]
  GTF2H3 (111186920): general transcription factor IIH subunit 3 isoform X1 [K03143]
  GTF2H4 (111170695): general transcription factor IIH subunit 4 isoform X1 [K03144]
  POLD3 (111184858): DNA polymerase delta subunit 3 isoform X1 [K03504]
  POLD4 (111183680): DNA polymerase delta subunit 4 [K03505]
  POLD4 (111183682): DNA polymerase delta subunit 4 [K03505]
  POLE4 (111169119): DNA polymerase epsilon subunit 4 isoform X1 [K03506; EC 2.7.7.7]
  RBX1 (111186303): E3 ubiquitin-protein ligase RBX1 [K03868; EC 2.3.2.32]
  PCNA (111165627): proliferating cell nuclear antigen [K04802]
  CCNH (111184613): cyclin-H isoform X2 [K06634]
  RPA1 (111185703): replication protein A 70 kDa DNA-binding subunit [K07466]
  DDB2 (111183968): DNA damage-binding protein 2 isoform X1 [K10140]
  ERCC8 (111186400): DNA excision repair protein ERCC-8 isoform X1 [K10570]
  CUL4B (111168233): cullin-4B isoform X1 [K10609]
  111175787: LOW QUALITY PROTEIN: cullin-4B-like [K10609]
  CUL4A (111176363): cullin-4A [K10609]
  DDB1 (111183892): DNA damage-binding protein 1 [K10610]
  RPA2 (111163345): LOW QUALITY PROTEIN: replication protein A 32 kDa subunit [K10739]
  RPA3 (111181480): replication protein A 14 kDa subunit isoform X1 [K10740]
  RPA4 (111178250): LOW QUALITY PROTEIN: replication protein A 30 kDa subunit [K10741]
  LIG1 (111180676): DNA ligase 1 isoform X1 [K10747; EC 6.5.1.1, 6.5.1.6, 6.5.1.7]
  RFC1 (111170556): replication factor C subunit 1 isoform X1 [K10754]
  RFC4 (111172856): replication factor C subunit 4 [K10755]
  RFC2 (111182052): replication factor C subunit 2 [K10755]
  RFC3 (111175227): replication factor C subunit 3 [K10756]
  RFC5 (111186841): replication factor C subunit 5 [K10756]
  XPC (111168852): DNA repair protein complementing XP-C cells isoform X1 [K10838]
  RAD23A (111166666): UV excision repair protein RAD23 homolog A isoform X1 [K10839]
  RAD23B (111177357): UV excision repair protein RAD23 homolog B [K10839]
  CETN2 (111170611): centrin-2 [K10840]
  ERCC6 (111169887): DNA excision repair protein ERCC-6 [K10841]
  MNAT1 (111173094): CDK-activating kinase assembly factor MAT1 isoform X1 [K10842]
  ERCC3 (111183353): general transcription and DNA repair factor IIH helicase subunit XPB isoform X1 [K10843; EC 5.6.2.4]
  ERCC2 (111180742): general transcription and DNA repair factor IIH helicase subunit XPD isoform X1 [K10844; EC 5.6.2.3]
  GTF2H5 (111167438): general transcription factor IIH subunit 5 [K10845]
  ERCC5 (111176401): DNA repair protein complementing XP-G cells isoform X1 [K10846]
  XPA (111187947): DNA repair protein complementing XP-A cells [K10847]
  ERCC4 (111163499): DNA repair endonuclease XPF [K10848; EC 3.1.-.-]
  ERCC1 (111180739): DNA excision repair protein ERCC-1 isoform X1 [K10849]
  POLR2M (111177657): protein GRINL1A [K21987]
  UVSSA (111164850): UV-stimulated scaffold protein A [K23720]
